Cell cycle organisation > mitosis and meiosis > meiotic recombination
Musa acuminata, MapMan bin assignment (PLAZA 5.0)

Identifier: 13.3.5
Parent bin: Cell cycle organisation > mitosis and meiosis
Child terms with annotated genes: Cell cycle organisation > mitosis and meiosis > meiotic recombination > meiotic initiation (6); Cell cycle organisation > mitosis and meiosis > meiotic recombination > meiotic double strand break initiation (9); Cell cycle organisation > mitosis and meiosis > meiotic recombination > meiotic double strand break processing (5); Cell cycle organisation > mitosis and meiosis > meiotic recombination > DNA strand exchange (14); Cell cycle organisation > mitosis and meiosis > meiotic recombination > meiotic crossover (28); Cell cycle organisation > mitosis and meiosis > meiotic recombination > meiotic exit (2)

Cell cycle organisation > mitosis and meiosis > meiotic recombination > meiotic initiation (6):
Ma06_g37590 Ma10_g29080 Ma06_g12770 Ma11_g11310 Ma01_g23280 Ma08_g33070

Cell cycle organisation > mitosis and meiosis > meiotic recombination > meiotic double strand break initiation (9):
Ma01_g22470, Ma11_g22600, Ma10_g18520, Ma01_g11010, Ma04_g12750, Ma07_g21150, Ma11_g22610, Ma05_g00650, Ma08_g11270

Cell cycle organisation > mitosis and meiosis > meiotic recombination > meiotic double strand break processing (5):
Ma03_g29700, Ma04_g31080, Ma05_g21740, Ma08_g01040, Ma09_g07000

Cell cycle organisation > mitosis and meiosis > meiotic recombination > DNA strand exchange (14):
Ma00_g02630, Ma02_g01410, Ma03_g04970, Ma04_g14340, Ma05_g13940, Ma05_g30400, Ma06_g35210, Ma08_g27560, Ma09_g00130, Ma09_g03920, Ma09_g13200, Ma09_g27980, Ma10_g08030, Ma10_g11540

Cell cycle organisation > mitosis and meiosis > meiotic recombination > meiotic crossover (28):
Ma01_g05580, Ma02_g17360, Ma02_g22530, Ma03_g17780, Ma03_g19430, Ma04_g21400, Ma04_g26290, Ma04_g29390, Ma06_g03180, Ma06_g04600, Ma06_g13410, Ma06_g19160, Ma06_g29380, Ma06_g29930, Ma06_g31190, Ma06_g36460, Ma07_g04460, Ma07_g13670, Ma08_g05140, Ma08_g07850, Ma08_g32560, Ma09_g10510, Ma09_g14240, Ma09_g18040, Ma09_g31440,
Ma10_g12000, Ma11_g07040, Ma11_g18700

Cell cycle organisation > mitosis and meiosis > meiotic recombination > meiotic exit (2):
Ma01_g19620, Ma05_g00480
